1,6-anhydro-N-acetylmuramate degradation in Gilliamella apicola

Class: Amino-sugar metabolism. Proteins placed by automatic annotation (unreviewed entries).

Member: anhydro-N-acetylmuramic acid kinase (EC 2.7.1.170). Genes: anmK (DKK70_00065, A0A2V4E613)
  1,6-anhydro-N-acetyl-beta-muramate + ATP + H2O = N-acetyl-D-muramate 6-phosphate + ADP + H(+) [RHEA:24952]
Member: N-acetylmuramic acid 6-phosphate etherase (EC 4.2.1.126). Genes: murQ (DKK70_13575, A0A2V4DWN4)
  N-acetyl-D-muramate 6-phosphate + H2O = N-acetyl-D-glucosamine 6-phosphate + (R)-lactate [RHEA:26410]
